Organism: Alterirhizorhabdus solaris. Proteins placed by automatic annotation (unreviewed entries).

Sub-pathway: S-methyl-5-thio-alpha-D-ribose 1-phosphate from S-methyl-5'-thioadenosine (phosphorylase route)
Step 1 of 1: S-methyl-5'-thioadenosine phosphorylase (EC 2.4.2.28). Genes: mtnP (FOY91_05195, A0A558R9S7)
  S-methyl-5'-thioadenosine + phosphate = 5-(methylsulfanyl)-alpha-D-ribose 1-phosphate + adenine [RHEA:11852]

Pathway: L-methionine biosynthesis via salvage pathway (amino-acid biosynthesis) in Alterirhizorhabdus solaris.
